Monobactam biosynthesis - Microbulbifer bruguierae
KEGG pathway mbrg00261
Organism: Microbulbifer bruguierae (Prokaryotes > Bacteria > other Gammaproteobacteria > Microbulbifer)
Genes are placed on KEGG's reference pathway by orthology. The organism may not use every step.
Class: Metabolism > Biosynthesis of other secondary metabolites

## Reactions
  L-Aspartate => 4-Phospho-L-aspartate. ATP + L-Aspartate <=> ADP + 4-Phospho-L-aspartate (R00480, EC 2.7.2.4). Catalysed by aspartate kinase: PVT68_15310, PVT68_17890.
  Sulfate => Adenylyl sulfate. ATP + Sulfate <=> Diphosphate + Adenylyl sulfate (R00529, EC 2.7.7.4). Catalysed by sulfate adenylyltransferase: sat (PVT68_06625).
  Pyruvate + L-Aspartate 4-semialdehyde => (2S,4S)-4-Hydroxy-2,3,4,5-tetrahydrodipicolinate. L-Aspartate 4-semialdehyde + Pyruvate <=> (2S,4S)-4-Hydroxy-2,3,4,5-tetrahydrodipicolinate + H2O (R10147, EC 4.3.3.7). Catalysed by 4-hydroxy-tetrahydrodipicolinate synthase: dapA (PVT68_06965).
  (2S,4S)-4-Hydroxy-2,3,4,5-tetrahydrodipicolinate => 2,3,4,5-Tetrahydrodipicolinate. 2,3,4,5-Tetrahydrodipicolinate + NAD+ + H2O <=> (2S,4S)-4-Hydroxy-2,3,4,5-tetrahydrodipicolinate + NADH + H+ (R04198, EC 1.17.1.8). Catalysed by 4-hydroxy-tetrahydrodipicolinate reductase: dapB (PVT68_15770).
  (2S,4S)-4-Hydroxy-2,3,4,5-tetrahydrodipicolinate => 2,3,4,5-Tetrahydrodipicolinate. 2,3,4,5-Tetrahydrodipicolinate + NADP+ + H2O <=> (2S,4S)-4-Hydroxy-2,3,4,5-tetrahydrodipicolinate + NADPH + H+ (R04199, EC 1.17.1.8). Catalysed by 4-hydroxy-tetrahydrodipicolinate reductase: dapB.

## Other genes on the map
  PVT68_05980: Asd/ArgC dimerization domain-containing protein [K00133; EC 1.2.1.11]
  asd (PVT68_05985): aspartate-semialdehyde dehydrogenase [K00133; EC 1.2.1.11]
